5-phospho-alpha-D-ribose 1-diphosphate biosynthesis in Segatella oris C735

Class: Metabolic intermediate biosynthesis. Proteins placed by automatic annotation (unreviewed entries).

Sub-pathway: 5-phospho-alpha-D-ribose 1-diphosphate from D-ribose 5-phosphate (route I)
Step 1 of 1: ribose-phosphate diphosphokinase (EC 2.7.6.1). Genes: prs (HMPREF0665_02306, D7NFG6)
  D-ribose 5-phosphate + ATP = 5-phospho-alpha-D-ribose 1-diphosphate + AMP + H(+) [RHEA:15609]
